Pathway: Selenocompound metabolism - Microbacterium jiangjiandongii
KEGG pathway mji00450
Organism: Microbacterium jiangjiandongii (Prokaryotes > Bacteria > Actinomycetota > Microbacterium)
Projected from a reference pathway through KEGG orthologs, so not all of it need apply to this organism.
Only part of this genome's gene assignments is listed here.
Class: Metabolism > Metabolism of other amino acids

## Reactions
- L-Selenomethionine => Selenomethionyl-tRNA(Met). ATP + L-Selenomethionine + tRNA(Met) <=> AMP + Diphosphate + Selenomethionyl-tRNA(Met) (R04773, EC 6.1.1.10). Catalysed by methionyl-tRNA synthetase: metG (QNO14_09460).
